EMBL GEMs Sphingobium japonicum UT26S: Aromatic Compounds Degradation, Toluene Pathway
Organism: Sphingobium japonicum UT26S
17 reactions and 7 genes.
The model file names no subsystems; reactions are grouped by the subsystem or pathway that their identifiers have in BiGG, VMH, KEGG or MetaCyc, so a group may be only a fragment of its pathway.

1. Catechol 2 3 dioxygenase (CAT23DOX), EC 1.13.11.2
   O2 + Catechol => 2-Hydroxymuconate semialdehyde  (cytosol)
   Genes: SJA_RS05615 [WP_013039627_1]

2. 2 Hydroxymuconate semialdehyde (HMSD), EC 1.2.1.85
   H2O + NAD+ + 2-Hydroxymuconate semialdehyde => 3 H+ + NADH + 2-Hydroxymuconate  (cytosol)
   Genes: SJA_RS05565 [WP_013039619_1]

3. 4 oxalocrotonate tautomerase (4OT), EC 5.3.2.6
   2-Hydroxymuconate <=> 4-oxalocrotonate  (cytosol)
   Genes: SJA_RS05580 [WP_007684774_1]

4. 4 oxalocrotonate decarboxylase (4OD)
   H+ + 4-oxalocrotonate => CO2 + 2-Oxopent-4-enoate  (cytosol)

5. 2 hydroxymuconic semi aldehyde (HMSH), EC 3.7.1.9
   H2O + 2-Hydroxymuconate semialdehyde => Formate + 2 H+ + 2-Oxopent-4-enoate  (cytosol)
   Genes: SJA_RS01625 [WP_013038951_1]

6. Toluene monooxygenase  pWW0 (PXMO), EC 1.14.13.-
   H+ + NADH + O2 + P-methyltoluene => H2O + NAD+ + 4-methylbenzyl alcohol  (cytosol)

7. Benzyl alcohol dehydrogenase (4MBZALDH), EC 1.1.1.90
   NAD+ + 4-methylbenzyl alcohol => H+ + NADH + P-methylbenzaldehyde  (cytosol)
   Genes: SJA_RS19090 [WP_013054046_1]

8. Benzaldehyde dehydrogenase (4MBZDH), EC 1.2.1.28, 1.2.1.3, 1.2.1.7
   H2O + NAD+ + P-methylbenzaldehyde => 2 H+ + NADH + P-toluate  (cytosol)

9. Benzoate 1 2 dioxygenase (PTOLDOX), EC 1.14.12.-
   H+ + NADH + O2 + P-toluate => NAD+ + Cis-1,2-Dihydroxy-4-methylcyclohexa-3,5-diene-1-carboxylate  (cytosol)

10. 1 2 dihydrodihydroxybenzoate dehydrogenase (DH4MCHCDH), EC 1.3.1.67
   NAD+ + Cis-1,2-Dihydroxy-4-methylcyclohexa-3,5-diene-1-carboxylate => CO2 + NADH + 4-Methylcatechol  (cytosol)

11. Catechol 2 3 dioxygenase (4MCAT23DOX), EC 1.13.11.2
   O2 + 4-Methylcatechol => H+ + 2-Hydroxy-5-methyl-cis,cis-muconic semialdehyde  (cytosol)
   Genes: SJA_RS05615 [WP_013039627_1]

12. 2 Hydroxymuconate semialdehyde (HMSD2), EC 1.2.1.85
   H2O + NAD+ + 2-Hydroxy-5-methyl-cis,cis-muconic semialdehyde => 2 H+ + NADH + 2-Hydroxy-5-methyl-cis,cis-muconate  (cytosol)
   Genes: SJA_RS05565 [WP_013039619_1]

13. 4 oxalocrotonate tautomerase  pXylene (4OT2), EC 5.3.2.6
   2-Hydroxy-5-methyl-cis,cis-muconate <=> 2-oxo-5-methyl-cis-muconate  (cytosol)
   Genes: SJA_RS05580 [WP_007684774_1]

14. 4 oxalocrotonate decarboxylase p xylene (4OD2), EC 4.1.1.77
   H+ + 2-oxo-5-methyl-cis-muconate => CO2 + 2-Hydroxy-cis-hex-2,4-dienoate  (cytosol)

15. 2 oxopent 4 enoate hydratase p xylene (OP4ENH2), EC 4.2.1.132
   H2O + 2-Hydroxy-cis-hex-2,4-dienoate => 4-Hydroxy-2-oxohexanoic acid  (cytosol)
   Genes: WP_013039620.1

16. 4-hydroxy-2-oxopentanoate aldolase(p-xylene) (HOPNTAL2), EC 4.1.3.43
   4-Hydroxy-2-oxohexanoic acid => Propanal + Pyruvate  (cytosol)
   Genes: dmpG [WP_013039623_1]

17. 2 hydroxymuconic semi aldehyde  p xylene (HMSH2), EC 3.7.1.9
   H2O + 2-Hydroxy-5-methyl-cis,cis-muconic semialdehyde => Formate + H+ + 2-Hydroxy-cis-hex-2,4-dienoate  (cytosol)
   Genes: SJA_RS01625 [WP_013038951_1]